Pathway: Folate biosynthesis - Kluyvera genomosp. 3
KEGG pathway kgn00790
Organism: Kluyvera genomosp. 3 (Prokaryotes > Bacteria > Enterobacteria > Kluyvera)
Derived from the reference map by orthology, which does not show that the pathway is active here.
Only part of this genome's gene assignments is listed here.
Class: Metabolism > Metabolism of cofactors and vitamins

## Tetrahydrofolate biosynthesis, GTP => THF (module M00126, complete in this genome)
Step 1: GTP => Formamidopyrimidine nucleoside triphosphate. GTP + H2O <=> Formamidopyrimidine nucleoside triphosphate (R00428, EC 3.5.4.16). Catalysed by GTP cyclohydrolase IA: folE (GY169_07905).
Step 2: Formamidopyrimidine nucleoside triphosphate => 2,5-Diaminopyrimidine nucleoside triphosphate. Formamidopyrimidine nucleoside triphosphate + H2O <=> 2,5-Diaminopyrimidine nucleoside triphosphate + Formate (R05046, EC 3.5.4.16). Catalysed by GTP cyclohydrolase IA: folE.
Step 3: 2,5-Diaminopyrimidine nucleoside triphosphate <=> 2,5-Diamino-6-(5'-triphosphoryl-3',4'-trihydroxy-2'-oxopentyl)-amino-4-oxopyrimidine (R05048, EC 3.5.4.16). Catalysed by GTP cyclohydrolase IA: folE.
Step 4: 2,5-Diamino-6-(5'-triphosphoryl-3',4'-trihydroxy-2'-oxopentyl)-amino-4-oxopyrimidine => 7,8-Dihydroneopterin 3'-triphosphate. 7,8-Dihydroneopterin 3'-triphosphate + H2O <=> 2,5-Diamino-6-(5'-triphosphoryl-3',4'-trihydroxy-2'-oxopentyl)-amino-4-oxopyrimidine (R04639, EC 3.5.4.16). Catalysed by GTP cyclohydrolase IA: folE.
Step 5: 7,8-Dihydroneopterin 3'-triphosphate => Dihydroneopterin phosphate. 7,8-Dihydroneopterin 3'-triphosphate + H2O <=> Dihydroneopterin phosphate + Diphosphate (R04638, EC 3.6.1.67). Catalysed by dihydroneopterin triphosphate diphosphatase: nudB (GY169_09395).
Step 6: Dihydroneopterin phosphate => 7,8-Dihydroneopterin. Reaction R04621.
- Alternative to steps 5-6: 7,8-Dihydroneopterin 3'-triphosphate => 7,8-Dihydroneopterin. 7,8-Dihydroneopterin 3'-triphosphate + 3 H2O <=> 7,8-Dihydroneopterin + 3 Orthophosphate (R04620, EC 3.1.3.1). Catalysed by alkaline phosphatase: phoA (GY169_18285).
Step 7: 7,8-Dihydroneopterin => 6-(Hydroxymethyl)-7,8-dihydropterin. 7,8-Dihydroneopterin <=> Glycolaldehyde + 6-(Hydroxymethyl)-7,8-dihydropterin (R03504, EC 4.1.2.25). Catalysed by 7,8-dihydroneopterin aldolase/epimerase/oxygenase: folB (GY169_03565).
Step 8: 6-(Hydroxymethyl)-7,8-dihydropterin => 6-Hydroxymethyl-7,8-dihydropterin diphosphate. ATP + 6-(Hydroxymethyl)-7,8-dihydropterin <=> AMP + 6-Hydroxymethyl-7,8-dihydropterin diphosphate (R03503, EC 2.7.6.3). Catalysed by 2-amino-4-hydroxy-6-hydroxymethyldihydropteridine diphosphokinase: folK (GY169_19270).
Step 9: From the product of step 7: 6-(Hydroxymethyl)-7,8-dihydropterin => Dihydropteroate. 6-(Hydroxymethyl)-7,8-dihydropterin + 4-Aminobenzoate <=> Dihydropteroate + H2O (R03066, EC 2.5.1.15). Catalysed by dihydropteroate synthase: folP (GY169_03085).
Step 10: From the product of step 8: 6-Hydroxymethyl-7,8-dihydropterin diphosphate => Dihydropteroate. 6-Hydroxymethyl-7,8-dihydropterin diphosphate + 4-Aminobenzoate <=> Diphosphate + Dihydropteroate (R03067, EC 2.5.1.15). Catalysed by dihydropteroate synthase: folP.
Step 11: Dihydropteroate => Dihydrofolate. ATP + Dihydropteroate + L-Glutamate <=> ADP + Orthophosphate + Dihydrofolate (R02237, EC 6.3.2.12, 6.3.2.17). Catalysed by dihydrofolate synthase / folylpolyglutamate synthase: folC (GY169_07010).
Step 12: Dihydrofolate <=> Tetrahydrofolate. Tetrahydrofolate + NAD+ <=> Dihydrofolate + NADH + H+ (R00936, EC 1.5.1.3). Catalysed by dihydrofolate reductase: folA (GY169_19795); dihydromonapterin reductase / dihydrofolate reductase: folM (GY169_12250). Alternatively: Tetrahydrofolate + NADP+ <=> Dihydrofolate + NADPH + H+ (R00939, EC 1.5.1.3). Catalysed by dihydrofolate reductase: folA; dihydromonapterin reductase / dihydrofolate reductase: folM.

## PreQ1 biosynthesis, GTP => 7-Aminomethyl-7-deazaguanine (module M00988, complete in this genome)
Step 1: GTP => Formamidopyrimidine nucleoside triphosphate. Reaction R00428 (folE), as in step 1 of module M00126.
Step 2: Formamidopyrimidine nucleoside triphosphate => 2,5-Diaminopyrimidine nucleoside triphosphate. Reaction R05046 (folE), as in step 2 of module M00126.
Step 3: 2,5-Diaminopyrimidine nucleoside triphosphate => 2,5-Diamino-6-(5'-triphosphoryl-3',4'-trihydroxy-2'-oxopentyl)-amino-4-oxopyrimidine. Reaction R05048 (folE), as in step 3 of module M00126.
Step 4: 2,5-Diamino-6-(5'-triphosphoryl-3',4'-trihydroxy-2'-oxopentyl)-amino-4-oxopyrimidine => 7,8-Dihydroneopterin 3'-triphosphate. Reaction R04639 (folE), as in step 4 of module M00126.
Step 5: 7,8-Dihydroneopterin 3'-triphosphate => 6-Carboxy-5,6,7,8-tetrahydropterin. 7,8-Dihydroneopterin 3'-triphosphate + H2O <=> 6-Carboxy-5,6,7,8-tetrahydropterin + Acetaldehyde + Triphosphate (R09959, EC 4.1.2.50). Catalysed by 6-pyruvoyltetrahydropterin/6-carboxytetrahydropterin synthase: queD (GY169_05010).
Step 6: 6-Carboxy-5,6,7,8-tetrahydropterin => 7-Carboxy-7-carbaguanine. 6-Carboxy-5,6,7,8-tetrahydropterin <=> 7-Carboxy-7-carbaguanine + Ammonia (R10002, EC 4.3.99.3). Catalysed by 7-carboxy-7-deazaguanine synthase: queE (GY169_05000).
Step 7: 7-Carboxy-7-carbaguanine => 7-Cyano-7-carbaguanine. 2 ATP + Ammonia + 7-Carboxy-7-carbaguanine <=> 2 AMP + 2 Diphosphate + 7-Cyano-7-carbaguanine (R09978, EC 6.3.4.20). Catalysed by 7-cyano-7-deazaguanine synthase: queC (GY169_17880).
Step 8: 7-Cyano-7-carbaguanine => 7-Aminomethyl-7-carbaguanine. 7-Aminomethyl-7-carbaguanine + 2 NADP+ <=> 7-Cyano-7-carbaguanine + 2 NADPH + 2 H+ (R07605, EC 1.7.1.13). Catalysed by 7-cyano-7-deazaguanine reductase: queF (GY169_04925).

## Molybdenum cofactor biosynthesis, GTP => molybdenum cofactor (module M00880, complete in this genome)
Step 1: GTP => (8S)-3',8-Cyclo-7,8-dihydroguanosine 5'-triphosphate. GTP + S-Adenosyl-L-methionine + Reduced acceptor <=> (8S)-3',8-Cyclo-7,8-dihydroguanosine 5'-triphosphate + 5'-Deoxyadenosine + L-Methionine + Acceptor (R09394, EC 4.1.99.22). Catalysed by GTP 3',8-cyclase: moaA (GY169_16435).
Step 2: (8S)-3',8-Cyclo-7,8-dihydroguanosine 5'-triphosphate => Precursor Z. (8S)-3',8-Cyclo-7,8-dihydroguanosine 5'-triphosphate + H2O <=> Precursor Z + Diphosphate (R11372, EC 4.6.1.17). Catalysed by cyclic pyranopterin monophosphate synthase: moaC (GY169_16425).
Step 3: Precursor Z => Molybdopterin. Precursor Z + 2 Thiocarboxy-[sulfur-carrier protein] <=> Molybdopterin + 2 Sulfur-carrier protein (R09395, EC 2.8.1.12). Catalysed by molybdopterin synthase catalytic subunit: moaE (GY169_16415).
Step 4: Molybdopterin => Adenylated molybdopterin. ATP + Molybdopterin <=> Diphosphate + Adenylated molybdopterin (R09726, EC 2.7.7.75). Catalysed by molybdopterin adenylyltransferase: moaB (GY169_16430); molybdopterin adenylyltransferase: mog (GY169_20070).
Step 5: Adenylated molybdopterin => Molybdoenzyme molybdenum cofactor. Adenylated molybdopterin + Molybdate <=> Molybdoenzyme molybdenum cofactor + AMP + H2O (R09735, EC 2.10.1.1). Catalysed by molybdopterin molybdotransferase: moeA (GY169_16210).

## Further reactions
- GTP => 2,5-Diamino-6-(5-phospho-D-ribosylamino)pyrimidin-4(3H)-one. GTP + 4 H2O <=> Formate + 2,5-Diamino-6-(5-phospho-D-ribosylamino)pyrimidin-4(3H)-one + 2 Orthophosphate (R00425, EC 3.5.4.25). Catalysed by GTP cyclohydrolase II: ribA (GY169_13430).
- 7,8-Dihydroneopterin 3'-triphosphate => 6-Pyruvoyltetrahydropterin. 7,8-Dihydroneopterin 3'-triphosphate <=> 6-Pyruvoyltetrahydropterin + Triphosphate (R04286, EC 4.2.3.12). Catalysed by 6-pyruvoyltetrahydropterin/6-carboxytetrahydropterin synthase: queD.
- 7,8-Dihydroneopterin 3'-triphosphate <=> 7,8-Dihydromonapterin 3'-triphosphate (R11082, EC 5.1.99.7). Catalysed by D-erythro-7,8-dihydroneopterin triphosphate epimerase: folX (GY169_07090).
- 7,8-Dihydroneopterin => 7,8-Dihydroxanthopterin. 7,8-Dihydroneopterin + Oxygen <=> 7,8-Dihydroxanthopterin + Formate + Glycolaldehyde (R11037, EC 1.13.11.81). Catalysed by 7,8-dihydroneopterin aldolase/epimerase/oxygenase: folB.
- 7,8-Dihydroneopterin <=> 7,8-Dihydromonapterin (R11073, EC 5.1.99.8). Catalysed by 7,8-dihydroneopterin aldolase/epimerase/oxygenase: folB.
- 7,8-Dihydromonapterin => 5,6,7,8-Tetrahydromonapterin. 5,6,7,8-Tetrahydromonapterin + NADP+ <=> 7,8-Dihydromonapterin + NADPH + H+ (R11019, EC 1.5.1.50). Catalysed by dihydromonapterin reductase / dihydrofolate reductase: folM.
- 4-(beta-D-Ribofuranosyl)aniline 5'-phosphate + 6-Hydroxymethyl-7,8-dihydropterin diphosphate => N-[(7,8-Dihydropterin-6-yl)methyl]-4-(beta-D-ribofuranosyl)aniline 5'-phosphate. 6-Hydroxymethyl-7,8-dihydropterin diphosphate + 4-(beta-D-Ribofuranosyl)aniline 5'-phosphate <=> N-[(7,8-Dihydropterin-6-yl)methyl]-4-(beta-D-ribofuranosyl)aniline 5'-phosphate + Diphosphate (R10339, EC 2.5.1.105). Catalysed by 7,8-dihydropterin-6-yl-methyl-4-(beta-D-ribofuranosyl)aminobenzene 5'-phosphate synthase: GY169_11850.
- Dihydrofolate <=> Folate. Dihydrofolate + NAD+ <=> Folate + NADH + H+ (R02235, EC 1.5.1.3). Catalysed by dihydrofolate reductase: folA.
- Folate => Tetrahydrofolate. Tetrahydrofolate + 2 NAD+ <=> Folate + 2 NADH + 2 H+ (R00937, EC 1.5.1.3). Catalysed by dihydrofolate reductase: folA.
- Tetrahydrofolate <=> THF-L-glutamate. ATP + Tetrahydrofolate + L-Glutamate <=> ADP + Orthophosphate + THF-L-glutamate (R00942, EC 6.3.2.17). Catalysed by dihydrofolate synthase / folylpolyglutamate synthase: folC.
- Folate => Tetrahydrofolate. Tetrahydrofolate + 2 NADP+ <=> Folate + 2 NADPH + 2 H+ (R00940, EC 1.5.1.3). Catalysed by dihydrofolate reductase: folA.
- Dihydrofolate <=> Folate. Dihydrofolate + NADP+ <=> Folate + NADPH + H+ (R02236, EC 1.5.1.3). Catalysed by dihydrofolate reductase: folA.
- 7,8-Dihydrobiopterin => Tetrahydrobiopterin. Tetrahydrobiopterin + NADP+ <=> 7,8-Dihydrobiopterin + NADPH + H+ (R11765, EC 1.5.1.3). Catalysed by dihydrofolate reductase: folA.
- Molybdoenzyme molybdenum cofactor => Guanylyl molybdenum cofactor. Molybdoenzyme molybdenum cofactor + GTP <=> Guanylyl molybdenum cofactor + Diphosphate (R11581, EC 2.7.7.77). Catalysed by molybdenum cofactor guanylyltransferase: mobA (GY169_23285).
- Molybdoenzyme molybdenum cofactor => Cytidylyl molybdenum cofactor. Molybdoenzyme molybdenum cofactor + CTP <=> Cytidylyl molybdenum cofactor + Diphosphate (R11582, EC 2.7.7.76). Catalysed by molybdenum cofactor cytidylyltransferase: GY169_11520.
- Chorismate => 4-Amino-4-deoxychorismate. Chorismate + L-Glutamine <=> 4-Amino-4-deoxychorismate + L-Glutamate (R01716, EC 2.6.1.85). Catalysed by para-aminobenzoate synthetase component II: pabA (GY169_02250); para-aminobenzoate synthetase component I: pabB (GY169_09690).
- 4-Amino-4-deoxychorismate => 4-Aminobenzoate. 4-Amino-4-deoxychorismate <=> 4-Aminobenzoate + Pyruvate (R05553, EC 4.1.3.38). Catalysed by 4-amino-4-deoxychorismate lyase: pabC (GY169_14565).
- THF-polyglutamate <=> THF-polyglutamate. ATP + THF-polyglutamate(n) + L-Glutamate <=> ADP + Orthophosphate + THF-polyglutamate(n+1) (R04241, EC 6.3.2.17). Catalysed by dihydrofolate synthase / folylpolyglutamate synthase: folC.

## Modules complete in this genome
- Tetrahydrofolate biosynthesis, GTP => THF (M00126)
- Molybdenum cofactor biosynthesis, GTP => molybdenum cofactor (M00880)
- PreQ1 biosynthesis, GTP => 7-Aminomethyl-7-deazaguanine (M00988)
